Nitrate reduction (denitrification) in Agrobacterium tumefaciens str. B6

Class: Nitrogen metabolism. Proteins placed by automatic annotation (unreviewed entries).

Sub-pathway: dinitrogen from nitrate
Step 2 of 4: nitrite reductase (NO-forming) (EC 1.7.2.1). Genes: nirK (AGR4A_Lc60154, A0A822V9V3)
  nitric oxide + Fe(III)-[cytochrome c] + H2O = Fe(II)-[cytochrome c] + nitrite + 2 H(+) [RHEA:15233]
